External stimuli response > damage > elicitor peptide precursor (proPEP)
Oryza sativa Japonica Group, MapMan bin assignment (MapMan store resource 541)

Identifier: 26.8.1
Parent bin: External stimuli response > damage

Genes assigned to this bin (3):
- LOC4337586 (E3 ubiquitin-protein ligase RDUF2)
- LOC4327201 (endoribonuclease YBEY, chloroplastic)
- LOC4331949 (zinc finger protein GAI-ASSOCIATED FACTOR 1)
